Organism: Capsella grandiflora
Source: PlantRegMap
Method: promoter motif matches that lie in conserved elements or pass the FunTFBS conservation filter

Targets with a functional binding site (FunTFBS) (13):
Cagra.17944s0002, Cagra.0605s0077, Cagra.4138s0002, Cagra.3517s0056, Cagra.0239s0076, Cagra.0605s0089, Cagra.1822s0083, Cagra.3675s0011, Cagra.3182s0001, Cagra.4095s0002, Cagra.1952s0019, Cagra.0690s0056, Cagra.4306s0006

Targets with a motif in a conserved element (51):
Cagra.1365s0043, Cagra.0894s0006, Cagra.6952s0011, Cagra.3675s0017, Cagra.1671s0244, Cagra.1157s0023, Cagra.7354s0005, Cagra.1772s0024, Cagra.3325s0012, Cagra.3217s0016, Cagra.1838s0002, Cagra.10840s0025, Cagra.0016s0005, Cagra.0210s0014, Cagra.4122s0002, Cagra.0706s0003, Cagra.0690s0004, Cagra.0779s0012, Cagra.0846s0014, Cagra.0562s0017, Cagra.3132s0025, Cagra.1642s0054, Cagra.4395s0114, Cagra.1226s0033, Cagra.0906s0021,
Cagra.1642s0053, Cagra.0050s0035, Cagra.0736s0021, Cagra.6420s0003, Cagra.0897s0042, Cagra.0147s0052, Cagra.1961s0002, Cagra.0456s0008, Cagra.0925s0010, Cagra.1626s0040, Cagra.4082s0025, Cagra.0084s0091, Cagra.0897s0003, Cagra.6891s0004, Cagra.1725s0104, Cagra.0569s0003, Cagra.3807s0006, Cagra.2197s0037, Cagra.3166s0044, Cagra.2243s0003, Cagra.0179s0029, Cagra.2453s0015, Cagra.6296s0007, Cagra.3356s0003, Cagra.4082s0024,
Cagra.1390s0028

Regulon: Cagra.0248s0008 targets
